Pathway: Other types of O-glycan biosynthesis - Uncinocarpus reesii
KEGG pathway ure00514
Organism: Uncinocarpus reesii (Eukaryotes > Fungi > Ascomycetes > Eurotiomycetes)
Derived from the reference map by orthology, which does not show that the pathway is active here.
Class: Metabolism > Glycan biosynthesis and metabolism

## Reactions
  Dolichyl phosphate D-mannose + [Protein]-L-serine <=> Dolichyl phosphate + G13027 (R07620, EC 2.4.1.109). Catalysed by dolichyl-phosphate-mannose-protein mannosyltransferase: UREG_00484, UREG_01517, UREG_03180.
  GDP-D-mannose + G13027 <=> GDP + G10737 (R09300, EC 2.4.1.-). Catalysed by alpha 1,2-mannosyltransferase: UREG_00709.
  GDP-D-mannose + G10737 <=> GDP + G10842 (R09301, EC 2.4.1.-). Catalysed by alpha 1,2-mannosyltransferase: UREG_00709.
